Organism: Clostridium taeniosporum. Proteins placed by automatic annotation (unreviewed entries).

Sub-pathway: carbamoyl phosphate from bicarbonate
Step 1 of 1: carbamoyl-phosphate synthase (glutamine-hydrolyzing) (EC 6.3.5.5). Genes: carA (BGI42_00260, A0A1D7XG31)
  hydrogencarbonate + L-glutamine + 2 ATP + H2O = carbamoyl phosphate + L-glutamate + 2 ADP + phosphate + 2 H(+) [RHEA:18633]
  L-glutamine + H2O = L-glutamate + NH4(+) [RHEA:15889]
Step 1 of 1: carbamoyl-phosphate synthase (glutamine-hydrolyzing) (EC 6.3.5.5); carbamoyl-phosphate synthase (ammonia) (EC 6.3.4.16). Genes: carB (BGI42_00265, A0A1D7XFY8)
  hydrogencarbonate + L-glutamine + 2 ATP + H2O = carbamoyl phosphate + L-glutamate + 2 ADP + phosphate + 2 H(+) [RHEA:18633]
  hydrogencarbonate + NH4(+) + 2 ATP = carbamoyl phosphate + 2 ADP + phosphate + 2 H(+) [RHEA:18029]

Sub-pathway: L-arginine from L-ornithine and carbamoyl phosphate
Step 2 of 3: argininosuccinate synthase (EC 6.3.4.5). Genes: argG (BGI42_12295, A0A1D7XMG3)
  L-citrulline + L-aspartate + ATP = 2-(N(omega)-L-arginino)succinate + AMP + diphosphate + H(+) [RHEA:10932]
Step 3 of 3: argininosuccinate lyase (EC 4.3.2.1). Genes: argH (BGI42_12300, A0A1D7XMA0)
  2-(N(omega)-L-arginino)succinate = fumarate + L-arginine [RHEA:24020]

Not placed at a step:
Other members. Genes: argR (BGI42_09260, A0A1D7XKN9)

Pathway: L-arginine biosynthesis (amino-acid biosynthesis) in Clostridium taeniosporum.
